L-kynurenine degradation in Streptomyces prasinopilosus

Class: Amino-acid degradation. Proteins placed by automatic annotation (unreviewed entries).

Sub-pathway: L-alanine and anthranilate from L-kynurenine
Step 1 of 1: kynureninase (EC 3.7.1.3). Genes: kynU (SAMN05216505_10933, A0A1G6VNZ3)
  L-kynurenine + H2O = anthranilate + L-alanine + H(+) [RHEA:16813]
  3-hydroxy-L-kynurenine + H2O = 3-hydroxyanthranilate + L-alanine + H(+) [RHEA:25143]
